Glycosylphosphatidylinositol-anchor biosynthesis in Malassezia vespertilionis

Class: Glycolipid biosynthesis. Proteins placed by automatic annotation (unreviewed entries).

Other members. Genes: MVES_003812 (A0A2N1J731), GPI14 (MVES_003492, A0A2N1J8D5), GPI13 (MVES_003216, A0A2N1J8K0), GPI12 (MVES_003053, A0A2N1J9M7), GWT1 (MVES_002465, A0A2N1JAF7), MVES_001065 (A0A2N1JEI9), MVES_001120 (A0A2N1JEN4), GPI18 (MVES_000064, A0A2N1JG12), GPI17 (MVES_000070, A0A2N1JG90), MVES_000670 (A0A2N1JGF7)
